Pathway: Alanine, aspartate and glutamate metabolism - Algirhabdus cladophorae
KEGG pathway acld00250
Organism: Algirhabdus cladophorae (Prokaryotes > Bacteria > Alphaproteobacteria > Algirhabdus)
The steps and any description are KEGG's general ones. This genome's genes are matched to them by orthology.
Only part of this genome's gene assignments is listed here.
Class: Metabolism > Amino acid metabolism

Reactions
- L-Glutamate <=> Ammonia + 2-Oxoglutarate. L-Glutamate + NADP+ + H2O <=> 2-Oxoglutarate + Ammonia + NADPH + H+ (R00248, EC 1.4.1.13). Catalysed by glutamate synthase (NADPH) large chain: gltB (ACIRQ6_17930).
- L-Glutamine + 2-Oxoglutarate => L-Glutamate. 2 L-Glutamate + NADP+ <=> L-Glutamine + 2-Oxoglutarate + NADPH + H+ (R00114, EC 1.4.1.13). Catalysed by glutamate synthase (NADPH) large chain: gltB.
- L-Glutamine => Ammonia + L-Glutamate. L-Glutamine + H2O <=> L-Glutamate + Ammonia (R00256, EC 3.5.1.2, 6.3.5.5). Catalysed by carbamoyl-phosphate synthase large subunit: carB (ACIRQ6_03905); carbamoyl-phosphate synthase small subunit: carA (ACIRQ6_11615); phosphoribosylformylglycinamidine synthase subunit PurQ / glutaminase: purQ (ACIRQ6_07165).
- L-Glutamine => Carbamoyl phosphate. 2 ATP + L-Glutamine + HCO3- + H2O <=> 2 ADP + Orthophosphate + L-Glutamate + Carbamoyl phosphate (R00575, EC 6.3.5.5). Catalysed by carbamoyl-phosphate synthase large subunit: carB; carbamoyl-phosphate synthase small subunit: carA.
- L-Glutamine => D-Glucosamine 6-phosphate. L-Glutamine + D-Fructose 6-phosphate <=> L-Glutamate + D-Glucosamine 6-phosphate (R00768, EC 2.6.1.16). Catalysed by glutamine---fructose-6-phosphate transaminase (isomerizing): glmS (ACIRQ6_05075).
- L-Glutamine => 5-Phosphoribosylamine. 5-Phosphoribosylamine + Diphosphate + L-Glutamate <=> L-Glutamine + 5-Phospho-alpha-D-ribose 1-diphosphate + H2O (R01072, EC 2.4.2.14). Catalysed by amidophosphoribosyltransferase: purF (ACIRQ6_05380).
- (S)-1-Pyrroline-5-carboxylate <=> L-Glutamate. (S)-1-Pyrroline-5-carboxylate + NAD+ + 2 H2O <=> L-Glutamate + NADH + H+ (R00707, EC 1.2.1.88). Catalysed by RHH-type transcriptional regulator, proline utilization regulon repressor / proline dehydrogenase / delta 1-pyrroline-5-carboxylate dehydrogenase: putA (ACIRQ6_04575).
- (S)-1-Pyrroline-5-carboxylate <=> L-Glutamate. (S)-1-Pyrroline-5-carboxylate + NADP+ + 2 H2O <=> L-Glutamate + NADPH + H+ (R00708, EC 1.2.1.88). Catalysed by RHH-type transcriptional regulator, proline utilization regulon repressor / proline dehydrogenase / delta 1-pyrroline-5-carboxylate dehydrogenase: putA.
- L-Aspartate <=> L-Asparagine. ATP + L-Aspartate + L-Glutamine + H2O <=> AMP + Diphosphate + L-Asparagine + L-Glutamate (R00578, EC 6.3.5.4). Catalysed by asparagine synthase (glutamine-hydrolysing): asnB (ACIRQ6_00550).
- N6-(1,2-Dicarboxyethyl)-AMP => Fumarate. N6-(1,2-Dicarboxyethyl)-AMP <=> Fumarate + AMP (R01083, EC 4.3.2.2). Catalysed by adenylosuccinate lyase: purB (ACIRQ6_08965).
- N-(L-Arginino)succinate => Fumarate. N-(L-Arginino)succinate <=> Fumarate + L-Arginine (R01086, EC 4.3.2.1). Catalysed by argininosuccinate lyase: argH (ACIRQ6_01065).
